Organism: Lentinula edodes. Proteins placed by automatic annotation (unreviewed entries).

Sub-pathway: lanosterol from farnesyl diphosphate
Step 1 of 3: squalene synthase (EC 2.5.1.21). Genes: LENED_011476 (A0A1Q3EQ45)
  2 (2E,6E)-farnesyl diphosphate + NADH + H(+) = squalene + 2 diphosphate + NAD(+) [RHEA:32299]
  2 (2E,6E)-farnesyl diphosphate + NADPH + H(+) = squalene + 2 diphosphate + NADP(+) [RHEA:32295]
Step 2 of 3: squalene monooxygenase (EC 1.14.14.17). Genes: LENED_008550 (A0A1Q3EHC0)
  squalene + reduced [NADPH--hemoprotein reductase] + O2 = (S)-2,3-epoxysqualene + oxidized [NADPH--hemoprotein reductase] + H2O + H(+) [RHEA:25282]

Pathway: lanosterol biosynthesis (terpene metabolism) in Lentinula edodes.
